Phosphatidylserine biosynthesis in Pocillopora damicornis

Class: Phospholipid metabolism. Proteins placed by automatic annotation (unreviewed entries).

Member: L-serine-phosphatidylethanolamine phosphatidyltransferase (EC 2.7.8.29). Genes: pdam_00002677 (A0A3M6U329), pdam_00002966 (A0A3M6U7I1)
  a 1,2-diacyl-sn-glycero-3-phosphoethanolamine + L-serine = a 1,2-diacyl-sn-glycero-3-phospho-L-serine + ethanolamine [RHEA:27606]
Member: L-serine-phosphatidylethanolamine phosphatidyltransferase (EC 2.7.8.29). Genes: pdam_00002967 (A0A3M6U7R8)
  a 1,2-diacyl-sn-glycero-3-phosphoethanolamine + L-serine = a 1,2-diacyl-sn-glycero-3-phospho-L-serine + ethanolamine [RHEA:27606]
  1-octadecanoyl-2-(5Z,8Z,11Z,14Z)-eicosatetraenoyl-sn-glycero-3-phosphoethanolamine + L-serine = 1-octadecanoyl-2-(5Z,8Z,11Z,14Z)-eicosatetraenoyl-sn-glycero-3-phosphoserine + ethanolamine [RHEA:41500]
  1-(1Z-octadecenyl)-2-(9Z-octadecenoyl)-sn-glycero-3-phosphoethanolamine + L-serine = 1-(1Z-octadecenyl)-2-(9Z-octadecenoyl)-sn-glycero-3-phospho-L-serine + ethanolamine [RHEA:41600]
  1-(1Z-octadecenyl)-2-(4Z,7Z,10Z,13Z,16Z,19Z-docosahexaenoyl)-sn-glycero-3-phosphoethanolamine + L-serine = 1-(1Z-octadecenyl)-2-(4Z,7Z,10Z,13Z,16Z,19Z-docosahexaenoyl)-sn-glycero-3-phospho-L-serine + ethanolamine [RHEA:41496]
  1-hexadecanoyl-2-(9Z-octadecenoyl)-sn-glycero-3-phosphoethanolamine + L-serine = 1-hexadecanoyl-2-(9Z-octadecenoyl)-sn-glycero-3-phospho-L-serine + ethanolamine [RHEA:41484]
  1-hexadecanoyl-2-(4Z,7Z,10Z,13Z,16Z,19Z-docosahexaenoyl)-sn-glycero-3-phosphoethanolamine + L-serine = 1-hexadecanoyl-2-(4Z,7Z,10Z,13Z,16Z,19Z-docosahexaenoyl)-sn-glycero-3-phosphoserine + ethanolamine [RHEA:41488]
  1-octadecanoyl-2-(4Z,7Z,10Z,13Z,16Z,19Z-docosahexaenoyl)-sn-glycero-3-phosphoethanolamine + L-serine = 1-octadecanoyl-2-(4Z,7Z,10Z,13Z,16Z,19Z-docosahexaenoyl)-sn-glycero-3-phosphoserine + ethanolamine [RHEA:41492]
  1-(1Z-octadecenyl)-2-(5Z,8Z,11Z,14Z- eicosatetraenoyl)-sn-glycero-3-phosphoethanolamine + L-serine = 1-(1Z-octadecenyl)-2-(5Z,8Z,11Z,14Z-eicosatetraenoyl)-sn-glycero-3-phospho-L-serine + ethanolamine [RHEA:41604]
  1-octadecanoyl-2-(9Z-octadecenoyl)-sn-glycero-3-phosphoethanolamine + L-serine = 1-octadecanoyl-2-(9Z-octadecenoyl)-sn-glycero-3-phospho-L-serine + ethanolamine [RHEA:40795]
